A KEGG organism pathway
Organism: Pasteurellaceae bacterium NI1060 (Prokaryotes > Bacteria > other Gammaproteobacteria > unclassified Pasteurellaceae)
Derived from the reference map by orthology, which does not show that the pathway is active here.
Only part of this genome's gene assignments is listed here.

[Reactions]
  L-Glutamate => gamma-L-Glutamyl-L-cysteine. ATP + L-Glutamate + L-Cysteine <=> ADP + Orthophosphate + gamma-L-Glutamyl-L-cysteine (R00894, EC 6.3.2.2). Catalysed by glutamate---cysteine ligase / glutathione synthase: AC062_0166.
  gamma-L-Glutamyl-L-cysteine => Glutathione. ATP + gamma-L-Glutamyl-L-cysteine + Glycine <=> ADP + Orthophosphate + Glutathione (R00497, EC 6.3.2.3). Catalysed by glutamate---cysteine ligase / glutathione synthase: AC062_0166.
  5-Oxoproline => L-Glutamate. ATP + 5-Oxoproline + 2 H2O <=> ADP + Orthophosphate + L-Glutamate (R00251, EC 3.5.2.9). Catalysed by 5-oxoprolinase (ATP-hydrolysing) subunit A: AC062_2447; 5-oxoprolinase (ATP-hydrolysing) subunit B: AC062_2445; 5-oxoprolinase (ATP-hydrolysing) subunit C: AC062_2446.
  NADPH + Glutathione disulfide => NADP+ + Glutathione. 2 Glutathione + NADP+ <=> Glutathione disulfide + NADPH + H+ (R00115, EC 1.8.1.7). Catalysed by glutathione reductase (NADPH): AC062_1290.
  Glutathione => Cys-Gly + L-Glutamate. Glutathione + H2O <=> Cys-Gly + L-Glutamate (R00494, EC 3.4.19.13). Catalysed by gamma-glutamyltranspeptidase / glutathione hydrolase: AC062_1027.
  Cys-Gly => Glycine + L-Cysteine. Cys-Gly + H2O <=> L-Cysteine + Glycine (R00899, EC 3.4.11.1, 3.4.11.2, 3.4.11.23, 3.4.13.-). Catalysed by leucyl aminopeptidase: AC062_0120; aminopeptidase N: AC062_2150; dipeptidase D: AC062_1093; PepB aminopeptidase: AC062_1747.
  Glutathione + L-Amino acid => (5-L-Glutamyl)-L-amino acid + Cys-Gly. Glutathione + L-Amino acid <=> Cys-Gly + (5-L-Glutamyl)-L-amino acid (R01262, EC 2.3.2.2). Catalysed by gamma-glutamyltranspeptidase / glutathione hydrolase: AC062_1027.
  R-S-Glutathione => R-S-Cysteinylglycine + L-Glutamate. R-S-Glutathione + H2O <=> R-S-Cysteinylglycine + L-Glutamate (R03916, EC 2.3.2.2). Catalysed by gamma-glutamyltranspeptidase / glutathione hydrolase: AC062_1027.
  R-S-Cysteinylglycine => S-Substituted L-cysteine + Glycine. R-S-Cysteinylglycine + H2O <=> S-Substituted L-cysteine + Glycine (R04951, EC 3.4.11.1, 3.4.11.2, 3.4.11.23, 3.4.13.-). Catalysed by leucyl aminopeptidase: AC062_0120; aminopeptidase N: AC062_2150; dipeptidase D: AC062_1093; PepB aminopeptidase: AC062_1747.
  Glutathione => Glutathione disulfide. 2 Glutathione + ROOH <=> Glutathione disulfide + H2O + ROH (R12578, EC 1.11.1.27). Catalysed by glutathione-dependent peroxiredoxin: AC062_1176.
  NADP+ => NADPH. Isocitrate + NADP+ <=> 2-Oxoglutarate + CO2 + NADPH + H+ (R00267, EC 1.1.1.42). Catalysed by isocitrate dehydrogenase: AC062_0260.
  NADP+ => NADPH. 6-Phospho-D-gluconate + NADP+ <=> D-Ribulose 5-phosphate + CO2 + NADPH + H+ (R01528, EC 1.1.1.44). Catalysed by 6-phosphogluconate dehydrogenase: AC062_0843.
  NADP+ => NADPH. beta-D-Glucose 6-phosphate + NADP+ <=> D-Glucono-1,5-lactone 6-phosphate + NADPH + H+ (R02736, EC 1.1.1.363, 1.1.1.49). Catalysed by glucose-6-phosphate 1-dehydrogenase: AC062_0848.
  L-Ornithine => Putrescine. L-Ornithine <=> Putrescine + CO2 (R00670, EC 4.1.1.17). Catalysed by ornithine decarboxylase: AC062_0992.

The pathway described above: Glutathione metabolism - Pasteurellaceae bacterium NI1060
KEGG pathway pban00480
Class: Metabolism > Metabolism of other amino acids
